# LOC103839615 targets

Organism: Brassica rapa
Source: PlantRegMap
Method: promoter motif matches that lie in conserved elements or pass the FunTFBS conservation filter

Targets with a functional binding site (FunTFBS) (99):
LOC103870545 LOC103858563 LOC103871157 LOC103851870 LOC103831187 LOC103855228 LOC103834091 LOC103837614 LOC103855299 LOC103850914 LOC103875233 LOC103854904 LOC103861973 LOC103847348 LOC103843556 LOC103846877 LOC103868861 LOC103843966 LOC103834593 LOC103854163 LOC103856575 LOC103844592 LOC103866230 LOC103867002 LOC103827994
LOC103831232 LOC103861552 LOC103841408 LOC103848964 LOC103842645 LOC103857596 LOC103832153 LOC103868722 LOC103844193 LOC103843206 LOC103872175 LOC103866627 LOC103831806 LOC103874787 LOC103856576 LOC103837292 LOC103845395 LOC103842581 LOC103829784 LOC103843554 LOC103852730 LOC103866561 LOC103850658 LOC103868838 LOC103836988
LOC103849568 LOC103844583 LOC103831347 LOC103829505 LOC103827975 LOC103860563 LOC103841790 LOC103838157 LOC103844049 LOC103837613 LOC103852560 LOC103841553 LOC103845532 LOC103834272 LOC103871908 LOC103843310 LOC103874122 LOC103843793 LOC103852025 LOC103866649 TRNAP-UGG LOC103860109 LOC103851131 LOC103849086 LOC103851530
LOC103868152 LOC103862190 LOC103873831 LOC103838169 LOC103866231 LOC103870827 LOC103850316 LOC103865281 TRNAP-AGG LOC103860705 LOC103844392 LOC103834616 LOC103872973 LOC103833100 LOC103853494 LOC103830120 LOC103853836 LOC103830323 LOC103853559 LOC103842377 LOC103851293 LOC103829985 LOC103857881 LOC103874209

Targets with a motif in a conserved element (314):
LOC103828944, LOC103865891, LOC103836850, LOC103856052, LOC103850908, LOC103843010, LOC103872000, LOC103846736, LOC103860864, LOC103843462, LOC103833436, LOC103838823, LOC103874354, LOC103860142, LOC103869341, LOC103874309, LOC103872933, LOC103858720, LOC103869628, LOC103867159, LOC103846622, LOC103851032, LOC103836451, LOC103871255, LOC103867950,
LOC103870218, LOC103834023, LOC103843972, LOC103875264, LOC103835328, LOC103851516, LOC103846160, LOC103858132, LOC103831067, LOC103862775, LOC103845394, LOC103861647, LOC103866191, LOC103840480, LOC103861834, LOC103867886, TRNAA-AGC, LOC103852483, LOC103830393, LOC103850205, LOC103835283, LOC103834742, LOC103855932, LOC103869563, LOC103852866,
LOC103841175, LOC103857888, LOC103869035, LOC103843870, LOC103874676, LOC103856267, LOC103830823, LOC103875000, LOC103841900, LOC103832485, LOC103867852, LOC103859493, LOC103864449, LOC103828394, LOC103830436, LOC103843534, LOC103829846, LOC103852198, LOC103829715, LOC103864054, LOC103852029, LOC103831827, LOC103843416, LOC103846676, LOC103833787,
LOC103874009, LOC103856943, LOC103872334, LOC103860996, LOC103868300, LOC103866497, LOC103863411, LOC103858885, LOC103867298, LOC103830053, LOC103852857, LOC103846518, LOC103858760, LOC103865726, LOC103866989, LOC103843209, LOC103863023, LOC103846522, LOC103865707, LOC103848419, LOC103847607, LOC103829559, LOC103828084, LOC103871251, LOC103834808,
LOC103837300, LOC103841489, LOC103866137, LOC103838237, LOC103853941, LOC103836054, LOC103830278, LOC103840754, LOC103873260, LOC103837219, LOC103838747, LOC103863457, LOC103836089, LOC103841767, LOC103855985, LOC103846646, LOC103842080, LOC103845003, LOC103850941, LOC103830437, LOC103835844, LOC103864004, LOC103840842, LOC103868427, LOC103868546,
LOC103873828, LOC103834974, LOC103853556, LOC103843974, LOC103856610, LOC103862536, LOC103870307, LOC103850399, LOC103832924, LOC103875265, LOC103832358, LOC103849541, LOC103867182, LOC103838101, LOC103848475, LOC103851321, LOC103834053, LOC103861787, LOC103847101, LOC103858009, LOC103865146, LOC103836130, LOC103867773, LOC103856835, LOC103867989,
LOC103852062, LOC103843559, LOC103865822, LOC103832646, LOC103827839, LOC103835070, LOC103844785, LOC103861434, LOC103832562, LOC103829145, LOC103862212, LOC103845297, LOC103867881, LOC103838583, LOC103846740, LOC103851662, LOC103855717, LOC103842838, LOC103838180, LOC103852452, LOC103860679, LOC103857939, LOC103845517, LOC103860026, LOC103866138,
LOC103858437, LOC103850405, LOC103830612, LOC103828839, LOC103853947, LOC103836423, LOC103830561, LOC103837909, LOC103837012, LOC103845940, LOC103844858, LOC103854501, LOC103842459, LOC103834508, LOC103831938, LOC103869710, LOC103847106, LOC103861482, LOC103855401, LOC103833002, LOC103841882, LOC103836326, LOC103834629, LOC103839381, LOC103851658,
LOC103866237, LOC103852760, LOC103842380, LOC103842040, LOC103832575, LOC103857507, LOC103839399, LOC103836316, LOC103857366, LOC103843962, LOC103858016, LOC103865482, LOC103836315, LOC103869537, LOC103845006, LOC103870203, LOC103860830, LOC103832528, LOC103847455, LOC103874285, LOC103866106, LOC103846872, LOC103868642, LOC103859774, LOC103845921,
LOC103857982, LOC103840482, LOC103860247, LOC103832449, LOC103844823, LOC103871727, LOC103829190, LOC103857597, LOC103858351, LOC103874195, LOC103834051, LOC103855738, LOC103829946, LOC103841056, LOC103832144, LOC103840734, LOC103858887, LOC103855005, LOC103860862, LOC103859295, LOC103847460, LOC103843347, LOC103838030, LOC103862774, LOC103834456,
LOC103836377, LOC103827819, LOC103839483, LOC103875439, LOC103859616, LOC103841290, LOC103837261, LOC103869222, LOC103860043, LOC103828750, LOC103873129, LOC103854283, LOC103850442, LOC103833650, LOC103840662, LOC103841010, LOC103864830, LOC103874087, LOC103834273, LOC103857013, LOC103859762, LOC103857952, LOC103840394, LOC103867820, LOC103840064,
LOC103870283, LOC103855158, LOC103852298, LOC103874104, LOC103860604, LOC103841834, LOC103849623, LOC103854897, LOC103844781, LOC103850088, LOC103829763, LOC103843009, LOC103846471, LOC103833999, LOC103842607, LOC103866742, LOC103866314, LOC103863503, LOC103832486, LOC103834992, LOC103852065, LOC103844981, LOC103842251, LOC103874775, LOC103842558,
LOC103869946, LOC103843001, LOC103855225, LOC103873825, LOC103867059, LOC103847463, LOC103836983, LOC103853069, LOC103850049, LOC103854452, LOC103875106, LOC103851574, LOC103839918, LOC103839976
